Pectin biosynthesis in Gossypium laxum

Class: Glycan metabolism. Proteins placed by automatic annotation (unreviewed entries).

Other members. Genes: Golax_016298 (A0A7J8YWP3), Golax_016807 (A0A7J8YYB2), Golax_016907 (A0A7J8YYR7), Golax_017122 (A0A7J8YZF7), Golax_017408 (A0A7J8Z0S9), Golax_017757 (A0A7J8Z1V2), Golax_023873 (A0A7J8ZAG5), Golax_024899 (A0A7J8ZDP2), Golax_010390 (A0A7J8ZHJ4), Golax_012910 (A0A7J8ZRH3), Golax_013452 (A0A7J8ZRT6), Golax_013749 (A0A7J8ZSU8), Golax_013834 (A0A7J8ZT08), Golax_005075 (A0A7J9A105), Golax_002016 (A0A7J9APX6), Golax_001972 (A0A7J9ARU9), Golax_002577 (A0A7J9AS25), Golax_001113 (A0A7J9AVU9)
